# Vesicle trafficking > Golgi-ER retrograde trafficking > Coat protein I (COPI) coatomer machinery > coat protein complex > cargo adaptor F-subcomplex > subunit zeta

Organism: Beta vulgaris
Source: MapMan bin assignment (PLAZA 5.0)

Genes assigned to this bin (1):
- EL10Ac7g16369

Identifier: 22.2.1.1.4.4
Parent bin: Vesicle trafficking > Golgi-ER retrograde trafficking > Coat protein I (COPI) coatomer machinery > coat protein complex > cargo adaptor F-subcomplex
